Cyanate Degradation (SMP0122259, PW123567)

Organism: Pseudomonas aeruginosa
Category: Metabolite Pathway / Metabolic
Propagated by homology from SMP0002111

Description:
The cyanate degradation pathway begins with the transportation of cyanate into the cytosol through a cynX transporter. Once inside the cytosol cyanate reacts with hydrogen carbonate and a hydrogen ion through a cyanase resulting in the release of carbon dioxide and carbamate. Carbamate reacts spontaneously with hydrogen resulting in the release of ammonium and carbon dioxide. Carbon dioxide reacts with water through carbonic anhydrase resulting in the release of hydrogen ion and hydrogen carbonate.

Reactions:
1. Transport: Cyanate [Periplasmic Space] => Cyanate [Cytosol]
2. Water + Carbon dioxide => Hydrogen carbonate + Hydrogen Ion; catalysed by carbonic anhydrase
3. Cyanate + Hydrogen carbonate + Hydrogen Ion => Carbon dioxide + Carbamic acid; catalysed by Cyanate hydratase (cynS)
4. 2 Hydrogen Ion + Carbamic acid => Ammonium + Carbon dioxide

Proteins:
Cyanate hydratase (cynS, Q02LK0)

Metabolites:
Ammonium; Carbamic acid; Carbon dioxide; Cyanate; Hydrogen Ion; Hydrogen carbonate; Water

References:
PMID 10984043